L-arabinose degradation via L-ribulose in Trueperella bernardiae

Class: Carbohydrate degradation. Proteins placed by automatic annotation (unreviewed entries).

Sub-pathway: D-xylulose 5-phosphate from L-arabinose (bacterial route)
Step 2 of 3: ribulokinase (EC 2.7.1.16). Genes: araB_2 (AQZ59_00727, A0A0W1KKQ4)
  L-ribulose + ATP = L-ribulose 5-phosphate + ADP + H(+) [RHEA:22072]
